Vesicle trafficking > post-Golgi trafficking > vesicle tethering > HOPS/CORVET tethering complexes > component VPS11
Olea europaea, MapMan bin assignment (PLAZA 5.0)

Identifier: 22.3.4.9.1
Parent bin: Vesicle trafficking > post-Golgi trafficking > vesicle tethering > HOPS/CORVET tethering complexes

Genes assigned to this bin (2):
- Oeu040469.1
- Oeu012343.5
